NCR1
Organism: Callithrix jacchus

Ligands in cell-cell communication lists:
1. CFP: listed by ConnectomeDB2025; inferred from the human pair; PMID 28480349